Organism: Thalassorhabdomicrobium marinisediminis. Proteins placed by automatic annotation (unreviewed entries).

Member: glycine hydroxymethyltransferase (EC 2.1.2.1); D-alanine 2-hydroxymethyltransferase (EC 2.1.2.7). Genes: glyA (DC363_09125, A0A2T7FWX8)
  (6R)-5,10-methylene-5,6,7,8-tetrahydrofolate + glycine + H2O = (6S)-5,6,7,8-tetrahydrofolate + L-serine [RHEA:15481]
  (6R)-5,10-methylene-5,6,7,8-tetrahydrofolate + D-alanine + H2O = 2-methylserine + (6S)-5,6,7,8-tetrahydrofolate [RHEA:10064]
Member: methylenetetrahydrofolate reductase (NADH) (EC 1.5.1.54); methylenetetrahydrofolate reductase [NAD(P)H] (EC 1.5.1.20). Genes: metF (DC363_06600, A0A2T7FXC9)
  (6S)-5-methyl-5,6,7,8-tetrahydrofolate + NAD(+) = (6R)-5,10-methylene-5,6,7,8-tetrahydrofolate + NADH + H(+) [RHEA:19821]
Member: formate--tetrahydrofolate ligase (EC 6.3.4.3). Genes: fhs (DC363_13350, A0A2T7FUH2)
  (6S)-5,6,7,8-tetrahydrofolate + formate + ATP = (6R)-10-formyltetrahydrofolate + ADP + phosphate [RHEA:20221]
Member: methylenetetrahydrofolate dehydrogenase (NADP(+)) (EC 1.5.1.5); methenyltetrahydrofolate cyclohydrolase (EC 3.5.4.9). Genes: folD (DC363_13345, A0A2T7FUE8)
  (6R)-5,10-methylene-5,6,7,8-tetrahydrofolate + NADP(+) = (6R)-5,10-methenyltetrahydrofolate + NADPH [RHEA:22812]
  (6R)-5,10-methenyltetrahydrofolate + H2O = (6R)-10-formyltetrahydrofolate + H(+) [RHEA:23700]

Pathway: tetrahydrofolate interconversion (one-carbon metabolism) in Thalassorhabdomicrobium marinisediminis.
